Pathway: Pentose and glucuronate interconversions - Siccibacter colletis
KEGG pathway scol00040
Organism: Siccibacter colletis (Prokaryotes > Bacteria > Enterobacteria > Siccibacter)
The steps and any description are KEGG's general ones. This genome's genes are matched to them by orthology.
Class: Metabolism > Carbohydrate metabolism

## Glucuronate degradation, glucuronate => pyruvate + glyceraldehyde-3P (module M00061, complete in this genome)
(1) D-Glucuronate <=> D-Fructuronate (R01482, EC 5.3.1.12). Catalysed by glucuronate isomerase: uxaC (KFZ77_02590).
(2) D-Fructuronate <=> D-Mannonate. D-Mannonate + NAD+ <=> D-Fructuronate + NADH + H+ (R02454, EC 1.1.1.57). Catalysed by fructuronate reductase: KFZ77_08950.
(3) D-Mannonate <=> 2-Dehydro-3-deoxy-D-gluconate. D-Mannonate <=> 2-Dehydro-3-deoxy-D-gluconate + H2O (R05606, EC 4.2.1.8). Catalysed by mannonate dehydratase: uxuA (KFZ77_13230); mannonate dehydratase: KFZ77_04730, KFZ77_08935.
(4) 2-Dehydro-3-deoxy-D-gluconate <=> 2-Dehydro-3-deoxy-6-phospho-D-gluconate. ATP + 2-Dehydro-3-deoxy-D-gluconate <=> ADP + 2-Dehydro-3-deoxy-6-phospho-D-gluconate (R01541, EC 2.7.1.45). Catalysed by 2-dehydro-3-deoxygluconokinase: KFZ77_00715, KFZ77_00895.
(5) 2-Dehydro-3-deoxy-6-phospho-D-gluconate <=> Pyruvate + D-Glyceraldehyde 3-phosphate. 2-Dehydro-3-deoxy-6-phospho-D-gluconate <=> D-Glyceraldehyde 3-phosphate + Pyruvate (R05605, EC 4.1.2.14). Catalysed by 2-dehydro-3-deoxyphosphogluconate aldolase / (4S)-4-hydroxy-2-oxoglutarate aldolase: KFZ77_11650.

## Galacturonate degradation, bacteria, galacturonate => pyruvate + glyceraldehyde-3P (module M00631, complete in this genome)
(1) D-Galacturonate <=> D-Tagaturonate (R01983, EC 5.3.1.12). Catalysed by glucuronate isomerase: uxaC.
(2) D-Tagaturonate => D-Altronate. D-Altronate + NAD+ <=> D-Tagaturonate + NADH + H+ (R02555, EC 1.1.1.58). Catalysed by tagaturonate reductase: KFZ77_09155.
(3) D-Altronate => 2-Dehydro-3-deoxy-D-gluconate. D-Altronate <=> 2-Dehydro-3-deoxy-D-gluconate + H2O (R01540, EC 4.2.1.7). Catalysed by altronate hydrolase: KFZ77_02595.
(4) 2-Dehydro-3-deoxy-D-gluconate <=> 2-Dehydro-3-deoxy-6-phospho-D-gluconate. Reaction R01541 (KFZ77_00715, KFZ77_00895), as in step 4 of module M00061.
(5) 2-Dehydro-3-deoxy-6-phospho-D-gluconate <=> Pyruvate + D-Glyceraldehyde 3-phosphate. Reaction R05605 (KFZ77_11650), as in step 5 of module M00061.

## Further reactions
  UDP-glucose <=> UDP-glucuronate. UDP-glucose + H2O + 2 NAD+ <=> UDP-glucuronate + 2 NADH + 2 H+ (R00286, EC 1.1.1.22). Catalysed by UDPglucose 6-dehydrogenase: KFZ77_10850.
  D-Xylulose <=> D-Xylulose 5-phosphate. ATP + D-Xylulose <=> ADP + D-Xylulose 5-phosphate (R01639, EC 2.7.1.17). Catalysed by xylulokinase: xylB (KFZ77_00650).
  Pectin => Pectate. Pectin + n H2O <=> n Methanol + Pectate (R02362, EC 3.1.1.11). Catalysed by pectinesterase: KFZ77_05890.
  D-Glucose 1-phosphate => UDP-glucose. UTP + D-Glucose 1-phosphate <=> Diphosphate + UDP-glucose (R00289, EC 2.7.7.9). Catalysed by UTP--glucose-1-phosphate uridylyltransferase: galU (KFZ77_10855), galF (KFZ77_12730).
  L-Gulonate <=> D-Fructuronate. L-Gulonate + NAD+ <=> D-Fructuronate + NADH + H+ (R10848, EC 1.1.1.380). Catalysed by L-gulonate 5-dehydrogenase: KFZ77_08940.
  L-Xylulose <=> L-Xylulose 1-phosphate. ATP + L-Xylulose <=> ADP + L-Xylulose 1-phosphate (R01902, EC 2.7.1.5). Catalysed by rhamnulokinase: rhaB (KFZ77_00485).
  L-Xylulose 1-phosphate <=> Glycerone phosphate + Glycolaldehyde (R01785, EC 4.1.2.19). Catalysed by rhamnulose-1-phosphate aldolase: rhaD (KFZ77_00475).
  2-Dehydro-3-deoxy-D-xylonate <=> Pyruvate. 2-Dehydro-3-deoxy-D-xylonate <=> Pyruvate + Glycolaldehyde (R01782, EC 4.1.2.28). Catalysed by 2-dehydro-3-deoxy-D-pentonate aldolase: KFZ77_00505.
  D-Xylose <=> D-Xylulose (R01432, EC 5.3.1.5). Catalysed by xylose isomerase: xylA (KFZ77_00645).
  4-(4-Deoxy-alpha-D-gluc-4-enuronosyl)-D-galacturonate => 5-Dehydro-4-deoxy-D-glucuronate. 4-(4-Deoxy-alpha-D-gluc-4-enuronosyl)-D-galacturonate <=> 2 5-Dehydro-4-deoxy-D-glucuronate (R04382, EC 4.2.2.6). Catalysed by oligogalacturonide lyase: KFZ77_15940.
  5-Dehydro-4-deoxy-D-glucuronate <=> (4S)-4,6-Dihydroxy-2,5-dioxohexanoate (R04383, EC 5.3.1.17). Catalysed by 4-deoxy-L-threo-5-hexosulose-uronate ketol-isomerase: kduI (KFZ77_15935).
  Digalacturonate => 4-Deoxy-L-threo-hex-4-enopyranuronate. Digalacturonate <=> 4-Deoxy-L-threo-hex-4-enopyranuronate + D-Galacturonate (R13198, EC 4.2.2.6). Catalysed by oligogalacturonide lyase: KFZ77_15940.
  4-Deoxy-L-threo-hex-4-enopyranuronate <=> 5-Dehydro-4-deoxy-D-glucuronate (R13196, EC 4.2.99.25). Catalysed by unsaturated pyranuronate lyase: KFZ77_15900.
  2-Dehydro-3-deoxy-D-gluconate <=> (4S)-4,6-Dihydroxy-2,5-dioxohexanoate. 2-Dehydro-3-deoxy-D-gluconate + NAD+ <=> (4S)-4,6-Dihydroxy-2,5-dioxohexanoate + NADH + H+ (R01542, EC 1.1.1.127). Catalysed by 2-dehydro-3-deoxy-D-gluconate 5-dehydrogenase: kduD (KFZ77_07910), kduD (KFZ77_15930).
  D-Ribulose 5-phosphate <=> D-Xylulose 5-phosphate (R01529, EC 5.1.3.1). Catalysed by ribulose-phosphate 3-epimerase: rpe (KFZ77_01475).
  D-Ribulose <=> D-Ribulose 5-phosphate. ATP + D-Ribulose <=> ADP + D-Ribulose 5-phosphate (R01526, EC 2.7.1.16). Catalysed by L-ribulokinase: araB (KFZ77_03365).
  L-Arabinose <=> L-Ribulose (R01761, EC 5.3.1.4). Catalysed by L-arabinose isomerase: araA (KFZ77_03360).
  L-Ribulose <=> L-Ribulose 5-phosphate. ATP + L-Ribulose <=> ADP + L-Ribulose 5-phosphate (R02439, EC 2.7.1.16). Catalysed by L-ribulokinase: araB.
  L-Ribulose 5-phosphate <=> D-Xylulose 5-phosphate (R05850, EC 5.1.3.4). Catalysed by L-ribulose-5-phosphate 4-epimerase: araD (KFZ77_03355).

## Modules complete in this genome
  Glucuronate degradation, glucuronate => pyruvate + glyceraldehyde-3P (M00061)
  Galacturonate degradation, bacteria, galacturonate => pyruvate + glyceraldehyde-3P (M00631)
